Pathway: Efferocytosis - Pseudomonas gorinensis
KEGG pathway psk04148
Organism: Pseudomonas gorinensis (Prokaryotes > Bacteria > other Gammaproteobacteria > Pseudomonas)
The steps and any description are KEGG's general ones. This genome's genes are matched to them by orthology.
Only part of this genome's gene assignments is listed here.
Class: Cellular Processes > Transport and catabolism

Genes
* U771_05405: iron-sulfur protein [K00411; EC 7.1.1.8]
* U771_05245: ornithine decarboxylase [K01581; EC 4.1.1.17]
